TRNA-queuosine biosynthesis in Saccharobesus litoralis

Class: tRNA modification. Proteins placed by automatic annotation (unreviewed entries).

Member: preQ1 synthase (EC 1.7.1.13). Genes: queF (C2869_01725, A0A2S0VM01)
  7-aminomethyl-7-carbaguanine + 2 NADP(+) = 7-cyano-7-carbaguanine + 2 NADPH + 3 H(+) [RHEA:13409]
Member: tRNA-guanosine(34) preQ1 transglycosylase (EC 2.4.2.29). Genes: tgt (C2869_03330, A0A2S0VMT9)
  7-aminomethyl-7-carbaguanine + guanosine(34) in tRNA = 7-aminomethyl-7-carbaguanosine(34) in tRNA + guanine [RHEA:24104]
Member: S-adenosylmethionine:tRNA ribosyltransferase-isomerase (EC 2.4.99.17). Genes: queA (C2869_00150, A0A2S0VL64)
  7-aminomethyl-7-carbaguanosine(34) in tRNA + S-adenosyl-L-methionine = epoxyqueuosine(34) in tRNA + adenine + L-methionine + 2 H(+) [RHEA:32155]
Member: epoxyqueuosine reductase (EC 1.17.99.6). Genes: queG (C2869_19765, A0A2S0VY53)
  epoxyqueuosine(34) in tRNA + AH2 = queuosine(34) in tRNA + A + H2O [RHEA:32159]
